L-glutamate degradation via mesaconate pathway in Bradyrhizobium retamae

Class: Amino-acid degradation. Proteins placed by automatic annotation (unreviewed entries).

Sub-pathway: acetate and pyruvate from L-glutamate
Step 2 of 4: methylaspartate ammonia-lyase (EC 4.3.1.2). Genes: CQ13_39390 (A0A0R3NE99)
  (2S,3S)-3-methyl-L-aspartate = mesaconate + NH4(+) [RHEA:12829]
